# TET1
Organism: Homo sapiens
Evidence: text mining, prediction, high-throughput screens or automatic expansion of pathway diagrams; not curated as such by hand
Identifier: Q8NFU7
Protein name: Methylcytosine dioxygenase TET1

Text-mined or predicted regulation:
1. E2F4 (Transcription factor E2F4) regulates transcription of TET1 [HTRIdb, PAZAR, DoRothEA confidence D; PMID 17531812]
2. Transcription factors without a cited paper, each regulates transcription of TET1: CEBPA, CTCF, E2F1, ETS1, FOS, FOXA1, HNF4A, MITF, STAT1, TFAP2C [PAZAR, DoRothEA confidence D]; IRF2 [ReMap, DoRothEA confidence D]